N(7)-methylguanine-tRNA biosynthesis in Flavobacterium subsaxonicum WB 4.1-42 = DSM 21790

Class: tRNA modification. Proteins placed by automatic annotation (unreviewed entries).

Member: tRNA (guanine(46)-N(7))-methyltransferase (EC 2.1.1.33). Genes: trmB (Q766_17390, A0A0A2MGU1)
  guanosine(46) in tRNA + S-adenosyl-L-methionine = N(7)-methylguanosine(46) in tRNA + S-adenosyl-L-homocysteine [RHEA:42708]
